L-valine biosynthesis in Aspergillus hiratsukae

Class: Amino-acid biosynthesis. Proteins placed by automatic annotation (unreviewed entries).

Sub-pathway: L-valine from pyruvate
Step 1 of 4: acetolactate synthase (EC 2.2.1.6). Genes: CNMCM5793_003818 (A0A8H6P3D8)
  2 pyruvate + H(+) = (2S)-2-acetolactate + CO2 [RHEA:25249]
Step 2 of 4: ketol-acid reductoisomerase (NADP(+)) (EC 1.1.1.86); ketol-acid reductoisomerase [NAD(P)(+)] (EC 1.1.1.383). Genes: CNMCM5793_006087 (A0A8H6P4Y9)
  (2R)-2,3-dihydroxy-3-methylbutanoate + NADP(+) = (2S)-2-acetolactate + NADPH + H(+) [RHEA:22068]
  (2R,3R)-2,3-dihydroxy-3-methylpentanoate + NADP(+) = (S)-2-ethyl-2-hydroxy-3-oxobutanoate + NADPH + H(+) [RHEA:13493]
Step 3 of 4: dihydroxy-acid dehydratase (EC 4.2.1.9). Genes: CNMCM5793_005319 (A0A8H6PMA0), CNMCM5793_008696 (A0A8H6UCW0)
  (2R,3R)-2,3-dihydroxy-3-methylpentanoate = (S)-3-methyl-2-oxopentanoate + H2O [RHEA:27694]
  (2R)-2,3-dihydroxy-3-methylbutanoate = 3-methyl-2-oxobutanoate + H2O [RHEA:24809]

Not placed at a step:
Other members. Genes: CNMCM5793_008276 (A0A8H6PKJ9)
